Organism: Myroides guanonis. Proteins placed by automatic annotation (unreviewed entries).

Sub-pathway: CMP-3-deoxy-D-manno-octulosonate from 3-deoxy-D-manno-octulosonate and CTP
Step 1 of 1: 3-deoxy-manno-octulosonate cytidylyltransferase (EC 2.7.7.38). Genes: kdsB (SAMN04487893_10675, A0A1I3QPF9)
  3-deoxy-alpha-D-manno-oct-2-ulosonate + CTP = CMP-3-deoxy-beta-D-manno-octulosonate + diphosphate [RHEA:23448]

Pathway: CMP-3-deoxy-D-manno-octulosonate biosynthesis (nucleotide-sugar biosynthesis) in Myroides guanonis.
